Multi-process regulation > G-protein-dependent signalling > heterotrimeric G-protein complex > non-canonical component alpha (XLG)
Schrenkiella parvula, MapMan bin assignment (PLAZA 5.0)

Identifier: 27.9.2.2
Parent bin: Multi-process regulation > G-protein-dependent signalling > heterotrimeric G-protein complex

Genes assigned to this bin (3):
- Sp1g27650
- Sp4g02460
- Sp7g32180
